AGORA2 Pseudoramibacter alactolyticus ATCC 23263: Thiamine metabolism
Organism: Pseudoramibacter alactolyticus ATCC 23263
11 reactions and 17 genes.
Reactions are grouped by the subsystem they have in other AGORA2 strains.

reaction | equation | compartment | EC | gene rule | PMID
AHMMPS: 4-amino-5-hydroxymethyl-2-methylpyrimidine synthetase | 5-amino-1-(5-phospho-D-ribosyl)imidazole + H2O => 4-Amino-5-hydroxymethyl-2-methylpyrimidine + glycolaldehyde + 0.5 O2 + phosphate | cytoplasm | - | g.3589.peg.739 or g.3589.peg.599 or g.3589.peg.2496 | -
HMPK1: hydroxymethylpyrimidine kinase (ATP) | 4-Amino-5-hydroxymethyl-2-methylpyrimidine + ATP => 4-Amino-2-methyl-5-phosphomethylpyrimidine + ADP + H+ | cytoplasm | 2.7.1.49 | 887929.3.peg.1565 | -
PMPK: phosphomethylpyrimidine kinase | 4-Amino-2-methyl-5-phosphomethylpyrimidine + ATP => 2-Methyl-4-amino-5-hydroxymethylpyrimidine diphosphate + ADP | cytoplasm | 2.7.4.7 | 887929.3.1565_18.peg | -
TMPPP: thiamine-phosphate diphosphorylase | 2-Methyl-4-amino-5-hydroxymethylpyrimidine diphosphate + 4-Methyl-5-(2-phosphoethyl)-thiazole + H+ => Diphosphate + Thiamin monophosphate | cytoplasm | 2.5.1.3 | 887929.3.peg.924 | -
TMPPP_1: Thiamine-phosphate diphosphorylase | 2-Methyl-4-amino-5-hydroxymethylpyrimidine diphosphate + 4-Methyl-5-[2-(phosphonooxy)ethyl]-1,3-thiazole-2-carboxylate + 2 H+ <=> CO2 + Diphosphate + Thiamin monophosphate | cytoplasm | - | 887929.3.924_5.peg | -
AMPMS2: 4-amino-2-methyl-5-phosphomethylpyrimidine synthetase | 5-amino-1-(5-phospho-D-ribosyl)imidazole + H2O + NAD+ => 4-Amino-2-methyl-5-phosphomethylpyrimidine + 2 Formate + 3 H+ + NADH | cytoplasm | - | 887929.3.peg.911 | -
AMPMS3: 4-amino-2-methyl-5-phosphomethylpyrimidine synthetase | 5-amino-1-(5-phospho-D-ribosyl)imidazole + S-Adenosyl-L-methionine => 4-Amino-2-methyl-5-phosphomethylpyrimidine + carbon monoxide + 5-Deoxyadenosine + Formate + 2 H+ + L-methionine | cytoplasm | - | 887929.3.911_16.peg | -
HETZK: hydroxyethylthiazole kinase | 4-Methyl-5-(2-hydroxyethyl)-thiazole + ATP => 4-Methyl-5-(2-phosphoethyl)-thiazole + ADP + H+ | cytoplasm | 2.7.1.50 | g.3589.peg.2208 or g.3589.peg.790 | -
THII: tRNA uracil 4-sulfurtransferase | Adenylyl-[ThiS protein] + S-sulfanylcysteine-[IscS protein] + NADPH <=> AMP + HS-[IscS protein] + NADP+ + Thiocarboxy-[ThiS protein] | cytoplasm | - | 887929.3.324_20.peg | -
THZPSN: thiazole phosphate synthesis | ATP + L-cysteine + 1-deoxy-D-xylulose 5-phosphate + L-tyrosine => 4-Hydroxy-benzyl alcohol + 4-Methyl-5-(2-phosphoethyl)-thiazole + L-alanine + AMP + CO2 + H2O + H+ + Diphosphate | cytoplasm | - | g.3589.peg.1893 and (g.3589.peg.1372 or g.3589.peg.1504 or g.3589.peg.1404) and unknown genes | -
TMDPK: Thiamin Pyrophosphokinase (Ec 2.7.6.2) | ATP + Thiamin => AMP + H+ + Thiamine diphosphate | cytoplasm | 2.7.6.2 | g.3589.peg.609 | -